PlantSEED subsystem: One-carbon metabolism

Organism: Erythranthe guttata. PlantSEED functional roles with their genes and reactions; genes were assigned by protein similarity to curated Arabidopsis enzymes.

Formate dehydrogenase (EC 1.2.1.2)
  genes: Migut.H00121.1
  NAD + Formate <=> NADH + CO2

Class: Other

MetaCyc pathways covered: formate oxidation to CO2